Vesicle trafficking > post-Golgi trafficking > clathrin coated vesicle (CCV) machinery > AP-2 cargo adaptor complex > small subunit sigma (AP2S)
Solanum lycopersicum, MapMan bin assignment (PLAZA 5.0)

Identifier: 22.3.1.3.4
Parent bin: Vesicle trafficking > post-Golgi trafficking > clathrin coated vesicle (CCV) machinery > AP-2 cargo adaptor complex

Genes assigned to this bin (1):
- LOC101261916 (AP-2 complex subunit sigma)
